Pathway: Ascorbate and aldarate metabolism - Magallana gigas (Pacific oyster)
KEGG pathway crg00053
Organism: Magallana gigas (Pacific oyster) (Eukaryotes > Animals > other Protostomes > Mollusks)
Genes are placed on KEGG's reference pathway by orthology. The organism may not use every step.
Class: Metabolism > Carbohydrate metabolism

Reactions
- UDP-glucose => UDP-glucuronate. UDP-glucose + H2O + 2 NAD+ <=> UDP-glucuronate + 2 NADH + 2 H+ (R00286, EC 1.1.1.22). Catalysed by UDPglucose 6-dehydrogenase: 105320318.
- beta-D-Glucuronoside => D-Glucuronate. H2O + beta-D-Glucuronoside <=> D-Glucuronate + Alcohol (R01478, EC 3.2.1.31). Catalysed by beta-glucuronidase: 105326584.
- L-Gulonate <=> L-Gulono-1,4-lactone. L-Gulono-1,4-lactone + H2O <=> L-Gulonate (R02933, EC 3.1.1.17). Catalysed by gluconolactonase: 105330682, 105336643, 105336644, 105336648, 105347299, 136269487.
- myo-Inositol => D-Glucuronate. myo-Inositol + Oxygen <=> D-Glucuronate + H2O (R01184, EC 1.13.99.1). Catalysed by inositol oxygenase: 105332136.
- L-Galactose => L-Galactono-1,4-lactone. L-Galactose + NAD+ <=> L-Galactono-1,4-lactone + NADH + H+ (R07675, EC 1.1.1.122). Catalysed by D-threo-aldose 1-dehydrogenase: 109618452.
- D-Glucuronolactone <=> D-Glucarate. D-Glucuronolactone + NAD+ + 2 H2O <=> D-Glucarate + NADH + H+ (R02957, EC 1.2.1.3). Catalysed by aldehyde dehydrogenase (NAD+): 105334225, 105344389; aldehyde dehydrogenase family 9 member A1: 105326193; aldehyde dehydrogenase family 7 member A1: 105327683.
- 2,5-Dioxopentanoate <=> 2-Oxoglutarate. 2,5-Dioxopentanoate + NADP+ + H2O <=> 2-Oxoglutarate + NADPH + H+ (R00264, EC 1.2.1.3). Catalysed by aldehyde dehydrogenase (NAD+): 105334225, 105344389.
